# Thiamine metabolism - Leptonychotes weddellii (Weddell seal)
KEGG pathway lww00730
Organism: Leptonychotes weddellii (Weddell seal) (Eukaryotes > Animals > Mammals > Carnivora)
Projected from a reference pathway through KEGG orthologs, so not all of it need apply to this organism.
Class: Metabolism > Metabolism of cofactors and vitamins

Reactions
- Thiamin monophosphate => Thiamine. Thiamin monophosphate + H2O <=> Thiamine + Orthophosphate (R02135, EC 3.1.3.1, 3.1.3.2). Catalysed by alkaline phosphatase: ALPI (102738882), ALPL (102746008); low molecular weight phosphotyrosine protein phosphatase: ACP1 (102746192).
- Thiamine => Thiamin diphosphate. ATP + Thiamine <=> AMP + Thiamin diphosphate (R00619, EC 2.7.6.2). Catalysed by thiamine pyrophosphokinase: TPK1 (102746027).
- Thiamin diphosphate => Thiamin monophosphate. Thiamin diphosphate + H2O <=> Thiamin monophosphate + Orthophosphate (R00615, EC 3.6.1.15). Catalysed by nucleoside-triphosphatase: NTPCR (102728057).
- Thiamin triphosphate => Thiamin diphosphate. Thiamin triphosphate + H2O <=> Thiamin diphosphate + Orthophosphate (R00618, EC 3.6.1.28). Catalysed by thiamine-triphosphatase: THTPA (102742690).
- Thiamin diphosphate => Thiamin triphosphate. Thiamin diphosphate + ADP <=> Thiamin triphosphate + AMP (R11319, EC 2.7.4.3). Catalysed by adenylate kinase: AK2 (102727845), AK7 (102730556), AK5 (102734605), AK8 (102738512), AK4 (102750385), AK1 (102750758), 115937697, 115945121.
- [Enzyme]-cysteine + L-Cysteine => [Enzyme]-S-sulfanylcysteine. [Enzyme]-cysteine + L-Cysteine <=> [Enzyme]-S-sulfanylcysteine + L-Alanine (R07460, EC 2.8.1.7). Catalysed by cysteine desulfurase: NFS1 (102741864).
